EMBL GEMs Lampropedia hyalina DSM 16112: Sterol Biosynthesis
Organism: Lampropedia hyalina DSM 16112
6 reactions and 3 genes.
The model file names no subsystems; reactions are grouped by the subsystem or pathway that their identifiers have in BiGG, VMH, KEGG or MetaCyc, so a group may be only a fragment of its pathway.

- ATP + R Mevalonate -> ADP + H+ + R 5 Phosphomevalonate in the cytosol. Mevalonate kinase  atp (EC 2.7.1.36), encoded by WP_084522978.1.
- ATP + R 5 Phosphomevalonate -> ADP + R 5 Diphosphomevalonate in the cytosol. Phosphomevalonate kinase (EC 2.7.4.2), encoded by WP_073355900.1.
- ATP + R 5 Diphosphomevalonate -> ADP + CO2 + Isopentenyl diphosphate + Phosphate in the cytosol. Diphosphomevalonate decarboxylase (EC 4.1.1.33), encoded by WP_073355923.1.
- CTP + R Mevalonate -> CDP + H+ + R 5 Phosphomevalonate in the cytosol. Mevalonate kinase  ctp (EC 2.7.1.36), encoded by WP_084522978.1.
- GTP + R Mevalonate -> GDP + H+ + R 5 Phosphomevalonate in the cytosol. Mevalonate kinase  gtp (EC 2.7.1.36), encoded by WP_084522978.1.
- UTP + R Mevalonate -> H+ + UDP + R 5 Phosphomevalonate in the cytosol. Mevalonate kinase  utp (EC 2.7.1.36), encoded by WP_084522978.1.